MapMan bin: Protein homeostasis > autophagy > initiation complex > kinase component ATG1
Species: Brassica oleracea
Database: MapMan bin assignment (PLAZA 5.0)
Identifier: 19.3.1.1
Parent bin: Protein homeostasis > autophagy > initiation complex

Genes assigned to this bin (5):
BolC3t14852H BolC4t25445H BolC6t37968H BolC8t47247H BolC8t51268H
